Fatty acid beta-oxidation in Larkinella arboricola

Class: Lipid metabolism. Proteins placed by automatic annotation (unreviewed entries).

Member: 3-hydroxyacyl-CoA dehydrogenase (EC 1.1.1.35). Genes: LX87_03126 (A0A327WY36), LX87_00165 (A0A327X5N8)
  a (3S)-3-hydroxyacyl-CoA + NAD(+) = a 3-oxoacyl-CoA + NADH + H(+) [RHEA:22432]
